Protein modification > lipidation > glycophosphatidylinositol (GPI) anchor addition > GPI transamidase complex > component PIG-K
Olea europaea, MapMan bin assignment (PLAZA 5.0)

Identifier: 18.3.4.2.1
Parent bin: Protein modification > lipidation > glycophosphatidylinositol (GPI) anchor addition > GPI transamidase complex

Genes assigned to this bin (1):
- Oeu011324.1
